Thiamine biosynthesis in Grimontia hollisae FDAARGOS 111

Genome GCF_001558255.2 (Gammaproteobacteria); 8 of 11 orthologous groups present.

- ThiC, 4-amino-2-methyl-5-hydroxymethylpyrimidine (HMP) synthase ThiC (COG0422; EC 4.1.99.17): AL542_RS10065 (WP_005501027.1, 637 aa)
- ThiD, Hydroxymethylpyrimidine/phosphomethylpyrimidine kinase (COG0351; EC 2.7.1.49;EC 2.7.4.7): AL542_RS15515 (WP_005503074.1, 276 aa)
- ThiS, Sulfur carrier protein ThiS (COG2104): AL542_RS10080 (WP_005501021.1, 66 aa)
- ThiE, Thiamine monophosphate synthase (COG0352; EC 2.5.1.3): AL542_RS10070 (WP_005501025.1, 223 aa)
- ThiI, Adenylyl- and sulfurtransferase ThiI (COG0301; EC 2.8.1.4): AL542_RS13330 (WP_005503724.1, 482 aa)
- ThiG, Thiazole synthase ThiGH, ThiG subunit (COG2022; EC 2.8.1.10): AL542_RS10085 (WP_005501019.1, 256 aa)
- ThiH, 2-iminoacetate synthase ThiH (COG1060; EC 4.1.99.19): AL542_RS10090 (WP_005501018.1, 375 aa)
- ThiL, Thiamine monophosphate kinase (COG0611; EC 2.7.4.16): AL542_RS13290 (WP_005503733.1, 323 aa)
Not found in this genome: ThiM (COG2145), ThiN (COG1564), ThiR (COG1992)
